Glycerophospholipid metabolism - Streptomyces xanthophaeus
KEGG pathway sxt00564
Organism: Streptomyces xanthophaeus (Prokaryotes > Bacteria > Actinomycetota > Streptomyces)
Derived from the reference map by orthology, which does not show that the pathway is active here.
Class: Metabolism > Lipid metabolism

Phosphatidylethanolamine (PE) biosynthesis, PA => PS => PE (module M00093, complete in this genome)
1) Phosphatidate => CDP-diacylglycerol. CTP + Phosphatidate <=> Diphosphate + CDP-diacylglycerol (R01799, EC 2.7.7.41). Catalysed by phosphatidate cytidylyltransferase: cdsA (KPP03845_105359).
2) CDP-diacylglycerol => Phosphatidylserine. CDP-diacylglycerol + L-Serine <=> CMP + Phosphatidylserine (R01800, EC 2.7.8.8). Catalysed by CDP-diacylglycerol---serine O-phosphatidyltransferase: KPP03845_105972.
3) Phosphatidylserine => Phosphatidylethanolamine. Phosphatidylserine <=> Phosphatidylethanolamine + CO2 (R02055, EC 4.1.1.65). Catalysed by phosphatidylserine decarboxylase: psd (KPP03845_105973).

Further reactions
  1,2-Diacyl-sn-glycerol => Phosphatidate. ATP + 1,2-Diacyl-sn-glycerol <=> ADP + Phosphatidate (R02240, EC 2.7.1.107). Catalysed by diacylglycerol kinase (ATP): dagK_1 (KPP03845_101863).
  Phosphatidylcholine => Choline phosphate + 1,2-Diacyl-sn-glycerol. Phosphatidylcholine + H2O <=> 1,2-Diacyl-sn-glycerol + Choline phosphate (R01312, EC 3.1.4.3). Catalysed by phospholipase C: plcN_1 (KPP03845_105261), plcN_2 (KPP03845_105722).
  sn-Glycero-3-phosphocholine => sn-Glycerol 3-phosphate + Choline. sn-Glycero-3-phosphocholine + H2O <=> Choline + sn-Glycerol 3-phosphate (R01030, EC 3.1.4.46). Catalysed by glycerophosphoryl diester phosphodiesterase: glpQ_1 (KPP03845_101224), ugpQ_1 (KPP03845_101615), glpQ_2 (KPP03845_101808), glpQ_3 (KPP03845_102174), glpQ1_1 (KPP03845_103957), glpQ1_2 (KPP03845_104812), ugpQ_2 (KPP03845_105380).
  sn-Glycerol 3-phosphate <=> Glycerone phosphate. sn-Glycerol 3-phosphate + NAD+ <=> Glycerone phosphate + NADH + H+ (R00842, EC 1.1.1.94). Catalysed by glycerol-3-phosphate dehydrogenase (NAD(P)+): gpsA (KPP03845_105302).
  1-Acyl-sn-glycerol 3-phosphate => Phosphatidate. Phosphatidate + CoA <=> 1-Acyl-sn-glycerol 3-phosphate + Acyl-CoA (R02241, EC 2.3.1.51). Catalysed by 1-acyl-sn-glycerol-3-phosphate acyltransferase: plsC_2 (KPP03845_101455), plsC_3 (KPP03845_101809), plsC_4 (KPP03845_101992), plsC_5 (KPP03845_102370).
  Glycerone phosphate => sn-Glycerol 1-phosphate. sn-Glycerol 1-phosphate + NAD+ <=> Glycerone phosphate + NADH + H+ (R05679, EC 1.1.1.261). Catalysed by glycerol-1-phosphate dehydrogenase [NAD(P)+]: egsA (KPP03845_106134).
  Glycerone phosphate => sn-Glycerol 1-phosphate. sn-Glycerol 1-phosphate + NADP+ <=> Glycerone phosphate + NADPH + H+ (R05680, EC 1.1.1.261). Catalysed by glycerol-1-phosphate dehydrogenase [NAD(P)+]: egsA.
  sn-Glycerol 3-phosphate <=> Glycerone phosphate. sn-Glycerol 3-phosphate + NADP+ <=> Glycerone phosphate + NADPH + H+ (R00844, EC 1.1.1.94). Catalysed by glycerol-3-phosphate dehydrogenase (NAD(P)+): gpsA.
  sn-Glycerol 3-phosphate <=> Glycerone phosphate. sn-Glycerol 3-phosphate + FAD <=> Glycerone phosphate + FADH2 (R00848, EC 1.1.5.3). Catalysed by glycerol-3-phosphate dehydrogenase: glpD (KPP03845_101893), glpD2 (KPP03845_104571).
  sn-Glycerol 3-phosphate => CDP-glycerol. CTP + sn-Glycerol 3-phosphate <=> Diphosphate + CDP-glycerol (R00856, EC 2.7.7.39). Catalysed by glycerol-3-phosphate cytidylyltransferase: tagD (KPP03845_105179).
  Phosphatidylethanolamine => Ethanolamine phosphate + 1,2-Diacyl-sn-glycerol. Phosphatidylethanolamine + H2O <=> 1,2-Diacyl-sn-glycerol + Ethanolamine phosphate (R02052, EC 3.1.4.3). Catalysed by phospholipase C: plcN_1, plcN_2.
  sn-Glycero-3-phosphoethanolamine => Ethanolamine + sn-Glycerol 3-phosphate. sn-Glycero-3-phosphoethanolamine + H2O <=> Ethanolamine + sn-Glycerol 3-phosphate (R01470, EC 3.1.4.46). Catalysed by glycerophosphoryl diester phosphodiesterase: glpQ_1, ugpQ_1, glpQ_2, glpQ_3, glpQ1_1, glpQ1_2, ugpQ_2.
  CDP-diacylglycerol => Phosphatidylglycerophosphate. CDP-diacylglycerol + sn-Glycerol 3-phosphate <=> CMP + Phosphatidylglycerophosphate (R01801, EC 2.7.8.5). Catalysed by CDP-diacylglycerol---glycerol-3-phosphate 3-phosphatidyltransferase: pgsA (KPP03845_101764), pgsA2 (KPP03845_105449).
  Phosphatidylglycerol => 1,2-Diacyl-sn-glycerol + 1,2-Diacyl-sn-glycerol. Phosphatidylglycerol + H2O <=> 1,2-Diacyl-sn-glycerol + sn-Glycerol 3-phosphate (R02027, EC 3.1.4.3). Catalysed by phospholipase C: plcN_1, plcN_2.
  CDP-diacylglycerol + Phosphatidylglycerol => Cardiolipin. Phosphatidylglycerol + CDP-diacylglycerol <=> Cardiolipin + CMP (R02030, EC 2.7.8.41). Catalysed by cardiolipin synthase (CMP-forming): pgsA1 (KPP03845_101583).
  Phosphatidylglycerol => Cardiolipin. 2 Phosphatidylglycerol <=> Cardiolipin + Glycerol (R07390, EC 2.7.8.-). Catalysed by cardiolipin synthase A/B: ywiE (KPP03845_100324).

Modules complete in this genome
  Phosphatidylethanolamine (PE) biosynthesis, PA => PS => PE (M00093)
